EMBL GEMs Acinetobacter bouvetii DSM 14964 CIP 107468: Reactions with no subsystem
Organism: Acinetobacter bouvetii DSM 14964 CIP 107468
16 reactions and 10 genes.

- NAD+ + 1-Propanol <=> H+ + NADH + Propanal in the cytosol. Alcohol dehydrogenase (propanol) (EC 1.1.1.202), encoded by WP_005012190.1.
- Arsenate + Reduced thioredoxin => Arsenite + H2O + Oxidized thioredoxin in the cytosol. Arsenate reductase (thioredoxin) (EC 1.20.4.4), no gene assigned.
- O-Acetyl-L-serine + Thiosulfate => Acetate + S-Sulfo-L-cysteine in the cytosol. CYSS2 (EC 2.5.1.47), encoded by WP_005012573.1.
- (S)-3-Hydroxydodecanoyl-CoA <=> H2O + Trans Dodec 2 enoyl CoA in the cytosol. 3 hydroxyacyl CoA dehydratase  3 hydroxydodecanoyl CoA, encoded by WP_005012569.1.
- Glutaredoxin (oxidized) + 2 Reduced glutathione => Glutaredoxin (reduced) + Oxidized glutathione in the cytosol. Glutaredoxin reductase (EC 1.8.4.2), encoded by WP_005007405.1 or WP_005008922.1.
- Oxidized glutathione + 2 H2O <=> 2 Reduced glutathione + Hydrogen peroxide in the extracellular space. Glutathione peroxidase, encoded by WP_005010893.1.
- 2-Hydroxyhepta-2-4-dienedioate <=> 2-Oxohept-3-ene-1,7-dioate in the cytosol. 2-hydroxyhepta-2,4-diene-1,7-dioate isomerase, no gene assigned.
- 4-Hydroxy-2-oxopentanoate => Acetaldehyde + Pyruvate in the cytosol. HOPNTAL3 (EC 4.1.3.39), encoded by WP_005009928.1.
- 3-Oxohexanoyl-CoA + CoA => Acetyl-CoA + Butanoyl-CoA in the cytosol. 3-ketoacyl-CoA thiolase (EC 2.3.1.9), encoded by WP_005006929.1 or WP_005007816.1 or WP_005009119.1.
- Acetoacetyl-CoA + Acetyl-CoA + H2O => CoA + H+ + Hydroxymethylglutaryl CoA in the cytosol. Hydroxymethylglutaryl CoA synthase (ir) (EC 2.3.3.10), no gene assigned.
- 3-Oxooctanoyl-CoA + CoA => Acetyl-CoA + Hexanoyl-CoA (n-C6:0CoA) in the cytosol. 3-ketoacyl-CoA thiolase (EC 2.3.1.9), encoded by WP_005006929.1 or WP_005009119.1.
- 3-Oxodecanoyl-CoA + CoA => Acetyl-CoA + Octanoyl-CoA (n-C8:0CoA) in the cytosol. 3-ketoacyl-CoA thiolase (EC 2.3.1.9), encoded by WP_005006929.1 or WP_005009119.1.
- 3-Oxododecanoyl-CoA + CoA => Acetyl-CoA + Decanoyl-CoA (n-C10:0CoA) in the cytosol. 3-ketoacyl-CoA thiolase (EC 2.3.1.9), encoded by WP_005006929.1 or WP_005009119.1.
- 3-Oxotetradecanoyl-CoA + CoA => Acetyl-CoA + Dodecanoyl-CoA (n-C12:0CoA) in the cytosol. 3-ketoacyl-CoA thiolase (EC 2.3.1.9), encoded by WP_005006929.1 or WP_005009119.1.
- 3-Oxohexadecanoyl-CoA + CoA => Acetyl-CoA + Tetradecanoyl-CoA (n-C14:0CoA) in the cytosol. 3-ketoacyl-CoA thiolase (EC 2.3.1.9), encoded by WP_005006929.1 or WP_005009119.1.
- 0.000215957 10-Formyltetrahydrofolate + 0.497466 L-Alanine + 0.000215957 S-Adenosyl-L-methionine + 0.286451 L-Arginine + 0.233442 L-Asparagine + 0.233442 L-Aspartate + 52.4155 ATP + 0.00504062 Calcium + 0.00504062 Chloride + 0.000557809 CoA + 9.68419e-05 Co2+ + 0.129292 CTP + 0.000686609 Cu2+ + 0.0886878 L-Cysteine + 0.0253397 DATP + 0.0261638 DCTP + 0.0261638 DGTP + 0.0253397 DTTP + 0.000215957 FAD + 0.00650293 Fe2+ + 0.00756142 Fe3+ + 0.254849 L-Glutamine + 0.254849 L-Glutamate + 0.59329 Glycine + 0.208303 GTP + 47.0666 H2O + 0.0917461 L-Histidine + 0.281354 L-Isoleucine + 0.189029 Potassium + 0.436303 L-Leucine + 0.332324 L-Lysine + 0.148832 L-Methionine + 0.00840103 Magnesium + 0.000215957 5,10-Methylenetetrahydrofolate + 0.000669178 Mn2+ + 9.68419e-05 Menaquinol 8 + 0.00177318 NAD+ + 0.000432883 NADP+ + 0.179414 L-Phenylalanine + 0.214074 L-Proline + 0.000215957 Pyridoxal 5'-phosphate + 0.000215957 Riboflavin + 0.208977 L-Serine + 0.004201 Sulfate + 0.000215957 5,6,7,8-Tetrahydrofolate + 0.000215957 Thiamine diphosphate + 0.245675 L-Threonine + 0.0550478 L-Tryptophan + 0.133541 L-Tyrosine + 0.0968419 Undecaprenyl-diphospho-N-acetylmuramoyl-(N-acetylglucosamine)-L-ala-D-glu-meso-2,6-diaminopimeloyl-D-ala-D-ala + 0.139553 UTP + 0.409798 L-Valine + 0.000330231 Zinc => 52.2462 ADP + 52.2462 H+ + 52.242 Phosphate + 0.749462 Diphosphate in the cytosol. Biomass reaction, no gene assigned.

Genes: WP_005012190.1, WP_005012573.1, WP_005012569.1, WP_005007405.1, WP_005008922.1, WP_005010893.1, WP_005009928.1, WP_005006929.1, WP_005007816.1, WP_005009119.1